CMP-3-deoxy-D-manno-octulosonate biosynthesis in Algibacter luteus

Class: Nucleotide-sugar biosynthesis. Proteins placed by automatic annotation (unreviewed entries).

Sub-pathway: CMP-3-deoxy-D-manno-octulosonate from 3-deoxy-D-manno-octulosonate and CTP
Step 1 of 1: 3-deoxy-manno-octulosonate cytidylyltransferase (EC 2.7.7.38). Genes: kdsB (SAMN05216261_2966, A0A1M6GZ64)
  3-deoxy-alpha-D-manno-oct-2-ulosonate + CTP = CMP-3-deoxy-beta-D-manno-octulosonate + diphosphate [RHEA:23448]
